Trehalose biosynthesis in Jiangella alba

Class: Glycan biosynthesis. Proteins placed by automatic annotation (unreviewed entries).

Member: trehalose-phosphatase (EC 3.1.3.12). Genes: SAMN04488561_5360 (A0A1H5PRJ1)
  alpha,alpha-trehalose 6-phosphate + H2O = alpha,alpha-trehalose + phosphate [RHEA:23420]
Other members. Genes: SAMN04488561_2737 (A0A1H5LTJ0)
